# Vancomycin resistance - Saccharophagus degradans
KEGG pathway sde01502
Organism: Saccharophagus degradans (Prokaryotes > Bacteria > other Gammaproteobacteria > Saccharophagus)
Projected from a reference pathway through KEGG orthologs, so not all of it need apply to this organism.
Class: Human Diseases > Drug resistance: antimicrobial

Vancomycin (VCM) is a glycopeptide antibiotic agent that inhibits the synthesis of peptidolgycan in the production of bacterial cell walls. It is active in most Gram-positive bacteria and acts by binding to the D-Ala-D-Ala C-terminus of pentapeptide, thus blocking the addition of subunits to the peptidoglycan backbone. The resistance to VCM was first described among enterococci in the late 1980s in Europe. Subsequently, vancomycin-resistant enteococci (VRE) have been observed in many countries. The genes encoding resistance are carried on plasmids that can tranfer themselves from cell to cell and on tranponsons that can jump from plamids to the chromosome. Up to now, at least six resistance operon types are characterized, namely VanA, VanB, VanC, VanD, VanE and VanG. The VanA and VanB operons are detected on plasmids or in the chromosome, whereas the rest are found in the chromosome. In addition, Streptomyces, which is non-pathogenic, non-glycopeptide-producing actinomycete, also shows high-level resistance to VCM. In Streptomyces, novel genes (vanK and vanJ) are characterized with no counterparts found in the resistance clusters of pathogenic bacteria. The expression of vancomycin resistance pathway is induced by the VanS-VanR two component system, and D-Ala-D-Lac or D-Ala-D-Ser dipsipeptides are formed in place of D-Ala-D-Ala dipeptide. Thus, VCM cannot bind to pentadepsipeptide[D-Lac] or pentadepsipeptide[D-Ser]. The D-Ala-D-Lac variation shows high levels of resistance to VCM, especially in VanA type, wheras the D-Ala-D-Ser variation shows low levels of resistance. The modified pepidoglycan can interact with cross-linking enzymes (PBPs), thus cell wall is successfully formed.

Genes:
Sde_0850: D-alanine--D-alanine ligase [K01921; EC 6.3.2.4]
Sde_0914: alanine racemase [K01775; EC 5.1.1.1]
Sde_0844: UDP-N-acetylmuramoyl-tripeptide--D-alanyl-D-alanine ligase [K01929; EC 6.3.2.10]
Sde_0845: Phospho-N-acetylmuramoyl-pentapeptide-transferase [K01000; EC 2.7.8.13]
Sde_0848: UDP-N-acetylglucosamine--N-acetylmuramyl-(pentapeptide) pyrophosphoryl-undecaprenol N-acetylglucosamine transferase [K02563; EC 2.4.1.227]
